Organism: Lupinus albus
Source: MapMan bin assignment (PLAZA 5.0)

Protein (37):
Lalb_Chr23g0271741, Lalb_Chr01g0006831, Lalb_Chr07g0179131, Lalb_Chr11g0074831, Lalb_Chr24g0396631, Lalb_Chr02g0144201, Lalb_Chr08g0231881, Lalb_Chr24g0396661, Lalb_Chr11g0067171, Lalb_Chr08g0231791, Lalb_Chr10g0107631, Lalb_Chr06g0164381, Lalb_Chr02g0153551, Lalb_Chr08g0239911, Lalb_Chr10g0092431, Lalb_Chr21g0313981, Lalb_Chr13g0294871, Lalb_Chr23g0278441, Lalb_Chr08g0231781, Lalb_Chr12g0198081, Lalb_Chr21g0307551, Lalb_Chr03g0031171, Lalb_Chr12g0205511, Lalb_Chr12g0199591, Lalb_Chr23g0276801,
Lalb_Chr07g0180631, Lalb_Chr14g0366211, Lalb_Chr03g0030101, Lalb_Chr22g0352021, Lalb_Chr14g0372611, Lalb_Chr17g0349271, Lalb_Chr03g0030091, Lalb_Chr04g0258231, Lalb_Chr04g0247141, Lalb_Chr01g0006091, Lalb_Chr14g0372601, Lalb_Chr06g0170581

MapMan bin: Vesicle trafficking > post-Golgi trafficking > vesicle tethering > RAB-GTPase activation
Identifier: 22.3.4.2
Parent bin: Vesicle trafficking > post-Golgi trafficking > vesicle tethering
Child terms with annotated genes: Vesicle trafficking > post-Golgi trafficking > vesicle tethering > RAB-GTPase activation > RAB-GTPase-activating protein (RAB-GAP) (37)
